# Biosynthesis of vancomycin group antibiotics - Aulosira laxa
KEGG pathway alax01055
Organism: Aulosira laxa (Prokaryotes > Bacteria > Cyanobacteriota > Aulosira)
The steps and any description are KEGG's general ones. This genome's genes are matched to them by orthology.
Class: Metabolism > Metabolism of terpenoids and polyketides

Reactions:
dTDP-glucose => dTDP-4-oxo-6-deoxy-D-glucose. dTDP-glucose <=> dTDP-4-oxo-6-deoxy-D-glucose + H2O (R06513, EC 4.2.1.46). Catalysed by dTDP-glucose 4,6-dehydratase: NIES50_20190.
(S)-4-Hydroxymandelate => 4-Hydroxyphenylglyoxylate. (S)-4-Hydroxymandelate + Oxygen <=> 4-Hydroxyphenylglyoxylate + Hydrogen peroxide (R06633, EC 1.1.3.46). Catalysed by 4-hydroxymandelate oxidase: NIES50_24820.

Compounds on the reference map, across all species:
L-Tyrosine; Malonyl-CoA; dTDP-glucose; 3-(4-Hydroxyphenyl)pyruvate; (S)-4-Hydroxymandelate; 4-Hydroxyphenylglyoxylate; dTDP-3,4-dioxo-2,6-dideoxy-D-glucose; Vancomycin; dTDP-4-oxo-6-deoxy-D-glucose; Chloroeremomycin; 3,5-Dihydroxy-phenylglycine; dTDP-3-amino-2,3,6-trideoxy-4-keto-D-glucose; dTDP-3-amino-2,3,6-trideoxy-C-methyl-D-erythro-hexopyranos-4-ulose; dTDP-L-4-oxovancosamine; dTDP-L-epivancosamine; dTDP-L-vancosamine; L-4-Hydroxyphenylglycine; 3,5-Dihydroxyphenylacetyl-CoA; 3,5-Dihydroxyphenylglyoxylate

Drugs:
Vancomycin (USP)

Related pathways:
Phenylalanine, tyrosine and tryptophan biosynthesis; Amino sugar and nucleotide sugar metabolism; Pyruvate metabolism
